Thiamine diphosphate biosynthesis in Salimicrobium halophilum

Class: Cofactor biosynthesis. Proteins placed by automatic annotation (unreviewed entries).

Sub-pathway: 4-methyl-5-(2-phosphoethyl)-thiazole from 5-(2-hydroxyethyl)-4-methylthiazole
Step 1 of 1: hydroxyethylthiazole kinase (EC 2.7.1.50). Genes: thiM (SAMN04490247_0913, A0A1G8R9W7)
  5-(2-hydroxyethyl)-4-methylthiazole + ATP = 4-methyl-5-(2-phosphooxyethyl)-thiazole + ADP + H(+) [RHEA:24212]

Sub-pathway: thiamine phosphate from 4-amino-2-methyl-5-diphosphomethylpyrimidine and 4-methyl-5-(2-phosphoethyl)-thiazole
Step 1 of 1: thiamine phosphate synthase (EC 2.5.1.3). Genes: thiE (SAMN04490247_0914, A0A1G8R9Y7)
  2-(2-carboxy-4-methylthiazol-5-yl)ethyl phosphate + 4-amino-2-methyl-5-(diphosphooxymethyl)pyrimidine + 2 H(+) = thiamine phosphate + CO2 + diphosphate [RHEA:47848]
  2-[(2R,5Z)-2-carboxy-4-methylthiazol-5(2H)-ylidene]ethyl phosphate + 4-amino-2-methyl-5-(diphosphooxymethyl)pyrimidine + 2 H(+) = thiamine phosphate + CO2 + diphosphate [RHEA:47844]
  4-methyl-5-(2-phosphooxyethyl)-thiazole + 4-amino-2-methyl-5-(diphosphooxymethyl)pyrimidine + H(+) = thiamine phosphate + diphosphate [RHEA:22328]

Sub-pathway: thiamine diphosphate from thiamine phosphate
Step 1 of 1: thiamine-phosphate kinase (EC 2.7.4.16). Genes: thiL (SAMN04490247_3213, A0A1G8WKV5)
  thiamine phosphate + ATP = thiamine diphosphate + ADP [RHEA:15913]

Not placed at a step:
Member: tRNA uracil 4-sulfurtransferase (EC 2.8.1.4). Genes: thiI (SAMN04490247_2731, A0A1G8VKW7)
  [ThiI sulfur-carrier protein]-S-sulfanyl-L-cysteine + a uridine in tRNA + 2 reduced [2Fe-2S]-[ferredoxin] + ATP + H(+) = [ThiI sulfur-carrier protein]-L-cysteine + a 4-thiouridine in tRNA + 2 oxidized [2Fe-2S]-[ferredoxin] + AMP + diphosphate [RHEA:24176]
  [ThiS sulfur-carrier protein]-C-terminal Gly-Gly-AMP + S-sulfanyl-L-cysteinyl-[cysteine desulfurase] + AH2 = [ThiS sulfur-carrier protein]-C-terminal-Gly-aminoethanethioate + L-cysteinyl-[cysteine desulfurase] + A + AMP + 2 H(+) [RHEA:43340]
Member: aminopyrimidine aminohydrolase (EC 3.5.99.2). Genes: SAMN04490247_0911 (A0A1G8R9I5)
  4-amino-5-aminomethyl-2-methylpyrimidine + H2O = 4-amino-5-hydroxymethyl-2-methylpyrimidine + NH4(+) [RHEA:31799]
  thiamine + H2O = 5-(2-hydroxyethyl)-4-methylthiazole + 4-amino-5-hydroxymethyl-2-methylpyrimidine + H(+) [RHEA:17509]
